Organism: Petunia axillaris
Source: MapMan bin assignment (PLAZA 5.0)

Genes assigned to this bin (2):
- Peaxi162Scf00139g00112
- Peaxi162Scf00030g00042

MapMan bin: RNA processing > organelle machinery > RNA modification > C-to-U RNA editing > PPR-type RNA editing factor activities > RNA editing factor (AHG11)
Identifier: 16.11.3.3.4.19
Parent bin: RNA processing > organelle machinery > RNA modification > C-to-U RNA editing > PPR-type RNA editing factor activities
